A KEGG organism pathway
Organism: Corvus cornix (hooded crow) (Eukaryotes > Animals > Birds > Passeriformes)
Genes are placed on KEGG's reference pathway by orthology. The organism may not use every step.

Genes:
- ABCA7 (104697058): phospholipid-transporting ATPase ABCA7 isoform X1 [K05641]
- ABCA1 (104689733): phospholipid-transporting ATPase ABCA1 isoform X1 [K05641]
- ABCA2 (104688412): ATP-binding cassette sub-family A member 2 isoform X1 [K05642]
- ABCA3 (104684918): LOW QUALITY PROTEIN: ATP-binding cassette sub-family A member 3 [K05643]
- ABCA4 (104695352): retinal-specific phospholipid-transporting ATPase ABCA4 isoform X1 [K05644]
- ABCA12 (104694547): ATP-binding cassette sub-family A member 12 isoform X1 [K05646]
- ABCA13 (104685920): ATP-binding cassette sub-family A member 13 [K05647]
- ABCA5 (104695999): ATP-binding cassette sub-family A member 5 isoform X1 [K05648]
- 104696026: ATP-binding cassette sub-family A member 10-like isoform X1 [K05651]
- 104696000: ATP-binding cassette sub-family A member 9-like isoform X1 [K05651]
- 120412065: antigen peptide transporter 1-like [K05653; EC 7.4.2.14]
- 120412070: LOW QUALITY PROTEIN: antigen peptide transporter 2-like [K05654; EC 7.4.2.14]
- ABCB9 (104688714): ATP-binding cassette sub-family B member 9 [K05656]
- ABCB10 (104684306): ATP-binding cassette sub-family B member 10, mitochondrial [K05657]
- ABCB1 (104689196): ATP-dependent translocase ABCB1 [K05658; EC 7.6.2.2]
- ABCB5 (104689119): ATP-binding cassette sub-family B member 5 isoform X1 [K05660]
- ABCB6 (104693955): ATP-binding cassette sub-family B member 6, mitochondrial [K05661]
- ABCB7 (104691613): ATP-binding cassette sub-family B member 7, mitochondrial [K05662]
- ABCB11 (104693901): bile salt export pump isoform X1 [K05664]
- ABCC1 (104684893): LOW QUALITY PROTEIN: multidrug resistance-associated protein 1 [K05665; EC 7.6.2.3]
- ABCC2 (104695982): LOW QUALITY PROTEIN: canalicular multispecific organic anion transporter 1 [K05666]
- ABCC3 (104694286): ATP-binding cassette sub-family C member 3 isoform X1 [K05667]
- ABCC4 (104686281): multidrug resistance-associated protein 4 isoform X1 [K05673]
- ABCC5 (104687973): multidrug resistance-associated protein 5 isoform X4 [K05668]
- ABCC6 (104684892): multidrug resistance-associated protein 6-like isoform X4 [K05669]
- ABCC10 (104684360): ATP-binding cassette sub-family C member 10 [K05674]
- CFTR (104698445): cystic fibrosis transmembrane conductance regulator [K05031; EC 5.6.1.6]
- ABCC8 (104687870): ATP-binding cassette sub-family C member 8 [K05032]
- ABCC9 (104696140): ATP-binding cassette sub-family C member 9 [K05033]
- ABCD2 (104686915): ATP-binding cassette sub-family D member 2 [K05676; EC 7.6.2.4]
- ABCD3 (104695355): ATP-binding cassette sub-family D member 3 [K05677; EC 7.6.2.4]
- ABCD4 (104685087): lysosomal cobalamin transporter ABCD4 isoform X2 [K05678; EC 7.6.2.8]
- ABCG1 (104686268): ATP-binding cassette sub-family G member 1 isoform X4 [K05679]
- ABCG4 (104692094): ATP-binding cassette sub-family G member 4 [K05680]
- ABCG2 (104697255): broad substrate specificity ATP-binding cassette transporter ABCG2 isoform X1 [K05681]
- 104696920: broad substrate specificity ATP-binding cassette transporter ABCG2-like [K05681]
- ABCG5 (104685751): ATP-binding cassette sub-family G member 5 [K05683]
- ABCG8 (104685679): ATP-binding cassette sub-family G member 8 [K05684]

This pathway is ABC transporters - Corvus cornix (hooded crow).
KEGG pathway ccw02010
Class: Environmental Information Processing > Membrane transport

The ATP-binding cassette (ABC) transporters form one of the largest known protein families, and are widespread in bacteria, archaea, and eukaryotes. They couple ATP hydrolysis to active transport of a wide variety of substrates such as ions, sugars, lipids, sterols, peptides, proteins, and drugs. The structure of a prokaryotic ABC transporter usually consists of three components; typically two integral membrane proteins each having six transmembrane segments, two peripheral proteins that bind and hydrolyze ATP, and a periplasmic (or lipoprotein) substrate-binding protein. Many of the genes for the three components form operons as in fact observed in many bacterial and archaeal genomes. On the other hand, in a typical eukaryotic ABC transporter, the membrane spanning protein and the ATP-binding protein are fused, forming a multi-domain protein with the membrane-spanning domain (MSD) and the nucleotide-binding domain (NBD).
